S-adenosyl-L-methionine biosynthesis in Desulfosporosinus youngiae DSM 17734

Class: Amino-acid biosynthesis. Proteins placed by automatic annotation (unreviewed entries).

Sub-pathway: S-adenosyl-L-methionine from L-methionine
Step 1 of 1: methionine adenosyltransferase (EC 2.5.1.6). Genes: metK (DesyoDRAFT_4518, H5XXW9)
  L-methionine + ATP + H2O = S-adenosyl-L-methionine + phosphate + diphosphate [RHEA:21080]
